Non-phosphorylated Entner-Doudoroff pathway in Laribacter hongkongensis HLHK9

Genome GCF_000021025.1 (Betaproteobacteria); 1 of 11 orthologous groups present.

- Gld, Glucose 1-dehydrogenase (COG2303; EC 1.1.5.9): LHK_RS10460 (WP_012697771.1, 531 aa)
  a quinone + D-glucose = D-glucono-1,5-lactone + a quinol
Not found in this genome: Gdh (COG1063), Gnl (COG3386), GntK (COG3265), GntF (COG1070), Gad (COG4948), CutA (COG1529), CutB (COG1319), CutC (COG2080), GckA (COG2379), GarK (COG1929)
